Chromatin organisation > post-translational histone modification > histone acetylation > NuA4 histone acetyltransferase complex > Piccolo module > component EPL1
Beta vulgaris, MapMan bin assignment (PLAZA 5.0)

Identifier: 12.3.1.1.1.1
Parent bin: Chromatin organisation > post-translational histone modification > histone acetylation > NuA4 histone acetyltransferase complex > Piccolo module

Genes assigned to this bin (1):
- EL10Ac9g21865
